Organism: Oryza barthii

Inferred computationally, by protein orthology, from the curated rice pathway; names of forms and residue numbers follow that pathway's proteins.

Steps (the source gives no order; links and order are inferred where one step's product is used by another):

Step 1: Auxin efflux transport (plasma membrane)
IAA(-) [cytosol] -> IAA(-) [periplasmic space]
Enzyme or catalyst: (PIN) Auxin efflux transporter [plasma membrane], auxin efflux transmembrane transporter activity
Where:
  IAA(-) = indole-3-acetate
  (PIN) Auxin efflux transporter = any of OBART11G01380, OBART06G23570, OBART08G21390, OBART09G15620, OBART01G28870
Next: step 2

Step 2: Auxin influx transport (plasma membrane)
IAA(-) [periplasmic space] -> IAA(-) [cytosol]
Enzyme or catalyst: OBART02G26070 [plasma membrane], iron-nicotianamine transmembrane transporter activity
Next: step 1

Participating genes (6): OBART01G28870, OBART02G26070, OBART06G23570, OBART08G21390, OBART09G15620, OBART11G01380

These steps make up the pathway: Polar auxin transport
Plant Reactome R-OBA-8858053; GO: auxin polar transport (GO:0009926)

Part of: Auxin transport; Root gravitropism